Organism: Mus musculus (translated from human by orthology)
Evidence: text mining, prediction, high-throughput screens or automatic expansion of pathway diagrams; not curated as such by hand

Text-mined or predicted regulation:
1. Transcription factors without a cited paper, each regulates transcription of [this gene product]: Ctcf, Ets1, Fos [PAZAR, DoRothEA confidence D]; E2f4 [ARACNe-GTEx, PAZAR, DoRothEA confidence D]; Sp4 [ReMap, DoRothEA confidence D]

Target: Nudt22
Identifier: Q9DD16
Protein name: Uridine diphosphate glucose pyrophosphatase NUDT22